One subsystem of EMBL GEMs Lactobacillus diolivorans DSM 14421, a genome-scale metabolic model of Lactobacillus diolivorans DSM 14421: 24 reactions and 12 genes.
The model file names no subsystems; reactions are grouped by the subsystem or pathway that their identifiers have in BiGG, VMH, KEGG or MetaCyc, so a group may be only a fragment of its pathway.

reaction | equation | compartment | EC | gene rule | PMID
Homoserine O trans acetylase | Acetyl-CoA + L-Homoserine <-> CoA + O Acetyl L homoserine | cytosol | 2.3.1.31 | WP_057864786.1 or WP_057864884.1 | -
O acetylhomoserine  thiol  lyase | Hydrogen sulfide + O Acetyl L homoserine -> Acetate + H+ + L-Homocysteine | cytosol | 2.5.1.49 | WP_057864786.1 or WP_057865179.1 | -
Homocysteine S-methyltransferase | S-Adenosyl-L-methionine + L-Homocysteine -> S-Adenosyl-L-homocysteine + H+ + L-Methionine | cytosol | 2.1.1.10 | WP_057864043.1 | -
S-adenosylhomocysteine nucleosidase | S-Adenosyl-L-homocysteine + H2O -> Adenine + S-Ribosyl-L-homocysteine | cytosol | 3.2.2.9 | ACZYQ1_RS10125 | -
S-ribosylhomocysteine cleavage enzyme | S-Ribosyl-L-homocysteine -> 4,5-dihydroxy-2,3-pentanedione + L-Homocysteine | cytosol | 4.4.1.21 | ACZYQ1_RS06705 | -
4,5-dihydroxy-2,3-pentanedione cyclization (spontaneous) | 4,5-dihydroxy-2,3-pentanedione -> (2R,4S)-2-methyl-2,4-dihydroxydihydrofuran-3-one | cytosol | - | none (spontaneous) | -
(2R,4S)-2-methyl-2,3,3,4-tetrahydroxytetrahydrofuran synthesis (spontaneous) | H2O + (2R,4S)-2-methyl-2,4-dihydroxydihydrofuran-3-one -> (2R,4S)-2-methyl-2,3,3,4-tetrahydroxytetrahydrofuran | cytosol | - | none (spontaneous) | -
Methionine synthase | 5-Methyltetrahydrofolate + L-Homocysteine -> H+ + L-Methionine + 5,6,7,8-Tetrahydrofolate | cytosol | 2.1.1.13 | WP_057865171.1 or WP_057865937.1 | -
Methionine adenosyltransferase | ATP + H2O + L-Methionine -> S-Adenosyl-L-methionine + Phosphate + Diphosphate | cytosol | 2.5.1.6 | WP_057865467.1 | -
Cytosine 5 methyltransferase | S-Adenosyl-L-methionine + Cytosine <-> S-Adenosyl-L-homocysteine + H+ + 5-Methylcytosine | cytosol | 2.1.1.37 | - | -
Methionine g lyase | H2O + L-Methionine -> 2-Oxobutanoate + Ammonium + Methanethiol | cytosol | 4.4.1.11 | - | -
Methionine oxidation (spontaneous) | Hydrogen peroxide + L-Methionine -> H2O + L-Methionine Sulfoxide | cytosol | - | none (spontaneous) | -
L-methionine-S-oxide reductase | L-Methionine Sulfoxide + Reduced thioredoxin -> H2O + L-Methionine + Oxidized thioredoxin | cytosol | 1.8.4.14 | msrB | -
Methionine oxidation 2 (spontaneous) | Hydrogen peroxide + L-Methionine -> H2O + L-methionine-R-sulfoxide | cytosol | - | none (spontaneous) | -
L-methionine-R-sulfoxide reductase | L-methionine-R-sulfoxide + Reduced thioredoxin -> H2O + L-Methionine + Oxidized thioredoxin | cytosol | 1.8.4.14 | msrB | -
METS | 5-Methyltetrahydrofolate + L-Homocysteine -> L-Methionine + 5,6,7,8-Tetrahydrofolate | cytosol | 2.1.1.13 | WP_057865171.1 | -
Metb1 | L-Cysteine + O Acetyl L homoserine -> Acetate + L-Cystathionine + H+ | cytosol | 2.5.1.48 | WP_057865179.1 | -
Cystathionine g lyase | L-Cystathionine + H2O -> 2-Oxobutanoate + L-Cysteine + Ammonium | cytosol | 4.4.1.1 | WP_057865179.1 | -
O-succinylhomoserine lyase (L-cysteine) | L-Cysteine + O-Succinyl-L-homoserine -> L-Cystathionine + H+ + Succinate | cytosol | 2.5.1.48 | WP_057865179.1 | -
Cystathionine b-lyase | L-Cystathionine + H2O -> L-Homocysteine + Ammonium + Pyruvate | cytosol | 4.4.1.8 | WP_057864911.1 | -
Homoserine O-succinyltransferase | L-Homoserine + Succinyl-CoA -> CoA + O-Succinyl-L-homoserine | cytosol | 2.3.1.46 | WP_057864884.1 | -
O succinylhomoserine lyase  H2S | Hydrogen sulfide + O-Succinyl-L-homoserine -> L-Homocysteine + Succinate | cytosol | 2.5.1.-, 2.5.1.48 | ACZYQ1_RS09765 | -
O-succinylhomoserine lyase (H2S) | Hydrogen sulfide + O-Succinyl-L-homoserine -> H+ + L-Homocysteine + Succinate | cytosol | 2.5.1.48 | WP_057864786.1 or WP_057865179.1 | -
O succinylhomoserine lyase  elimination   reversible | H2O + O-Succinyl-L-homoserine -> 2-Oxobutanoate + H+ + Ammonium + Succinate | cytosol | 4.2.99.9 | ACZYQ1_RS09765 or WP_057865179.1 | -

Subsystem: Methionine Metabolism